Pyridoxine 5'-phosphate biosynthesis in Pseudozobellia thermophila

Class: Cofactor biosynthesis. Proteins placed by automatic annotation (unreviewed entries).

Sub-pathway: pyridoxine 5'-phosphate from D-erythrose 4-phosphate
Step 3 of 5: phosphoserine transaminase (EC 2.6.1.52). Genes: serC (SAMN04488513_102236, A0A1M6EZ60)
  4-(phosphooxy)-L-threonine + 2-oxoglutarate = (R)-3-hydroxy-2-oxo-4-phosphooxybutanoate + L-glutamate [RHEA:16573]
  O-phospho-L-serine + 2-oxoglutarate = 3-phosphooxypyruvate + L-glutamate [RHEA:14329]
Step 5 of 5: pyridoxine 5'-phosphate synthase (EC 2.6.99.2). Genes: pdxJ (SAMN04488513_10822, A0A1M6LRG1)
  3-amino-2-oxopropyl phosphate + 1-deoxy-D-xylulose 5-phosphate = pyridoxine 5'-phosphate + phosphate + 2 H2O + H(+) [RHEA:15265]
